EMBL GEMs Xanthomarina gelatinilytica AK20: NAD Metabolism
Organism: Xanthomarina gelatinilytica AK20
5 reactions and 5 genes.
The model file names no subsystems; reactions are grouped by the subsystem or pathway that their identifiers have in BiGG, VMH, KEGG or MetaCyc, so a group may be only a fragment of its pathway.

- ATP + Deamino-NAD+ + L-Glutamine + H2O -> AMP + L-Glutamate + H+ + Nicotinamide adenine dinucleotide + Diphosphate in the cytosol. Nicotinate-mononucleotide adenylyltransferase (EC 6.3.5.1), encoded by nadE or mnmA or nadE.
- H2O + NMN -> Phosphate + N Ribosylnicotinamide C11H15N2O5 in the cytosol. Nicotinamide ribonucleotide phosphohydrolase (EC 3.1.3.5), encoded by WP_007650881.1.
- Phosphate + N Ribosylnicotinamide C11H15N2O5 <-> H+ + Nicotinamide + Alpha-D-Ribose 1-phosphate in the cytosol. Purine nucleoside phosphorylase (EC 2.4.2.1), encoded by deoD or D778_RS06515.
- H+ + Nicotinate + Alpha-D-Ribose 1-phosphate -> Phosphate + Nicotinate D-ribonucleoside in the cytosol. Nucleotide phosphatase (EC 2.4.2.1), encoded by D778_RS06515.
- ATP + Nicotinate D-ribonucleoside -> ADP + H+ + Nicotinate D-ribonucleotide in the cytosol. Nicotinate D-ribonucleotide synthase (ATP) (EC 2.7.1.173), encoded by WP_007650881.1.